MapMan bin: Solute transport > carrier-mediated transport > APC superfamily > AAAP family > amino acid transporter (LHT)
Species: Trochodendron aralioides
Database: MapMan bin assignment (PLAZA 5.0)
Identifier: 24.2.3.4.2
Parent bin: Solute transport > carrier-mediated transport > APC superfamily > AAAP family

Genes assigned to this bin (14):
TAR381G1433, TAR381G0636, TAR629G2439, TAR625G1094, TAR629G3335, TAR376G0913, TAR376G0236, TAR381G1442, TAR371G1114, TAR629G0810, TAR628G1583, TAR622G1425, TAR628G0097, TAR374G1094
